Xyloglucan biosynthesis

Organism: Vitis vinifera
Source: Plant Reactome R-VVN-5655101; GO: xyloglucan biosynthetic process (GO:0009969)

Inferred computationally, by protein orthology, from the curated rice pathway; names of forms and residue numbers follow that pathway's proteins.

Part of: Carbohydrate metabolism

Steps (the source gives no order; links and order are inferred where one step's product is used by another):

Reaction 1: (1->4)-beta-D-glucan + UDP-xyl -> GXGG xyloglucan + UDP
Inputs: (1->4)-beta-D-glucan + UDP-Xyl
Outputs: GXGG xyloglucan + UDP
Compartment: Golgi lumen
Where:
  UDP-Xyl = UDP-alpha-D-xylose(2-)
  GXGG xyloglucan = GXGG xylogulcan
Followed by: step 2

Reaction 2: UDP-xyl + GXGG xyloglucan -> XXXG xyloglucan + UDP
Inputs: 2 UDP-Xyl + GXGG xyloglucan
Outputs: XXXG xyloglucan + 2 H+ + 2 UDP
Compartment: Golgi lumen
Enzyme or catalyst: Xyloglucan Xylosyl transferase, xyloglucan 6-xylosyltransferase activity (EC 2.4.2.39)
Where:
  XXXG xyloglucan = XXXG xylogulcan
  Xyloglucan Xylosyl transferase = any of Vitvi15g04497, Vitvi17g00642
Followed by: step 3

Reaction 3: XXXG xyloglucan + UDP-Gal -> XXLG xyloglucan + UDP
Inputs: XXXG xyloglucan + UDP-Gal
Outputs: XXLG xyloglucan + UDP
Compartment: Golgi lumen
Enzyme or catalyst: Vitvi07g00691, hexosyltransferase activity (EC 2.4.1)
Where:
  UDP-Gal = UDP-alpha-D-galactose(2-)
  XXLG xyloglucan = XXLG xylogulcan

Reaction 4: XLLG xyloglucan + GDP-fuc -> XLFG xyloglucan + GDP
Inputs: XLLG xyloglucan + GDP-Fuc
Outputs: XLFG xyloglucan + GDP + H+
Compartment: Golgi lumen
Enzyme or catalyst: alpha-1,2-fucosyltransferase, 3-galactosyl-N-acetylglucosaminide 4-alpha-L-fucosyltransferase activity (EC 2.4.1.65)
Where:
  XLLG xyloglucan = XLLG xylogulcan
  GDP-Fuc = GDP-beta-L-fucose(2-)
  XLFG xyloglucan = XLFG xylogulcan
  alpha-1,2-fucosyltransferase = any of Homologues of alpha-1,2-fucosyltransferase (LOC_Os02g52640), Vitvi07g00691
  Homologues of alpha-1,2-fucosyltransferase (LOC_Os02g52640) = any of Vitvi01g01079, Vitvi17g00627

Participating genes (5): Vitvi01g01079, Vitvi07g00691, Vitvi15g04497, Vitvi17g00627, Vitvi17g00642